Protein homeostasis > ubiquitin-proteasome system > 26S proteasome > 20S core particle > alpha-type components > component alpha type-2
Actinidia chinensis, MapMan bin assignment (PLAZA 5.0)

Identifier: 19.2.5.1.1.2
Parent bin: Protein homeostasis > ubiquitin-proteasome system > 26S proteasome > 20S core particle > alpha-type components

Genes assigned to this bin (2):
- Actinidia08881
- Actinidia36817
